# Predicted complex EML1-EML2-EML4-EML6 and others
Organism: Homo sapiens
Complex Portal accession: CPX-21816

Components:
EML1 (Echinoderm microtubule-associated protein-like 1, UniProt O00423)
EML2 (Echinoderm microtubule-associated protein-like 2, UniProt O95834)
EML6 (Echinoderm microtubule-associated protein-like 6, UniProt Q6ZMW3)
NEK9 (Serine/threonine-protein kinase Nek9, UniProt Q8TD19)
EML4 (Echinoderm microtubule-associated protein-like 4, UniProt Q9HC35)

hu.MAP: huMAP3_14043.1
Evidence: machine learning method evidence used in automatic assertion (ECO:0008004)